Carbohydrate metabolism > oligosaccharide metabolism > stachyose synthase
Arabidopsis thaliana, MapMan bin assignment (PLAZA 5.0)

Identifier: 3.4.3
Parent bin: Carbohydrate metabolism > oligosaccharide metabolism

Genes assigned to this bin (1):
- STS (stachyose synthase)
